Urea degradation in Marinobacter fuscus

Class: Nitrogen metabolism. Proteins placed by automatic annotation (unreviewed entries).

Sub-pathway: CO(2) and NH(3) from urea (urease route)
Step 1 of 1: urease (EC 3.5.1.5). Genes: ureC (C7H09_09625, A0A2T1KAA6), ureA (C7H09_09635, A0A2T1KAA7), ureB (C7H09_09630, A0A2T1KAA8)
  urea + 2 H2O + H(+) = hydrogencarbonate + 2 NH4(+) [RHEA:20557]
